Organism: Solanum lycopersicum
Source: MapMan bin assignment (MapMan store resource 539)

Genes assigned to this bin (1):
- Solyc03g122370

MapMan bin: RNA processing > RNA export > receptor-mediated nuclear transport > nuclear transport receptor activities > tRNA export karyopherin (XPOT)
Identifier: 16.3.1.1.1
Parent bin: RNA processing > RNA export > receptor-mediated nuclear transport > nuclear transport receptor activities
